Organism: Bizionia saleffrena. Proteins placed by automatic annotation (unreviewed entries).

Sub-pathway: CoA from (R)-pantothenate
Step 1 of 5: pantothenate kinase (EC 2.7.1.33). Genes: coaX (ES676_02510, A0A8H2LFC8)
  (R)-pantothenate + ATP = (R)-4'-phosphopantothenate + ADP + H(+) [RHEA:16373]
Step 3 of 5: phosphopantothenoylcysteine decarboxylase (EC 4.1.1.36); phosphopantothenate--cysteine ligase (CTP) (EC 6.3.2.5). Genes: coaBC (ES676_03515, A0A8H2LFV7)
  N-[(R)-4-phosphopantothenoyl]-L-cysteine + H(+) = (R)-4'-phosphopantetheine + CO2 [RHEA:16793]
  (R)-4'-phosphopantothenate + L-cysteine + CTP = N-[(R)-4-phosphopantothenoyl]-L-cysteine + CMP + diphosphate + H(+) [RHEA:19397]
Step 4 of 5: pantetheine-phosphate adenylyltransferase (EC 2.7.7.3). Genes: coaD (ES676_07020, A0A8H2LEH7)
  (R)-4'-phosphopantetheine + ATP + H(+) = 3'-dephospho-CoA + diphosphate [RHEA:19801]
Step 5 of 5: dephospho-CoA kinase (EC 2.7.1.24). Genes: coaE (ES676_03475, A0A8H2LG89)
  3'-dephospho-CoA + ATP = ADP + CoA + H(+) [RHEA:18245]

Pathway: coenzyme A biosynthesis (cofactor biosynthesis) in Bizionia saleffrena.
